Pathway: Carbon fixation pathways in prokaryotes - Kosakonia calanthes
KEGG pathway kca00720
Organism: Kosakonia calanthes (Prokaryotes > Bacteria > Enterobacteria > Kosakonia)
The steps and any description are KEGG's general ones. This genome's genes are matched to them by orthology.
Only part of this genome's gene assignments is listed here.
Class: Metabolism > Energy metabolism

[Phosphate acetyltransferase-acetate kinase pathway, acetyl-CoA => acetate (module M00579, complete in this genome)]
(1) Acetyl-CoA <=> Acetyl phosphate. Acetyl-CoA + Orthophosphate <=> CoA + Acetyl phosphate (R00230, EC 2.3.1.8). Catalysed by phosphate acetyltransferase: pta (AAEY27_07325).
(2) Acetyl phosphate <=> Acetate. ATP + Acetate <=> ADP + Acetyl phosphate (R00315, EC 2.7.2.1). Catalysed by acetate kinase: ackA (AAEY27_07330).

[Reductive citrate cycle (Arnon-Buchanan cycle) (module M00173, partly present)]
(1) Acetyl-CoA => Pyruvate. 2 Reduced ferredoxin + Acetyl-CoA + CO2 + 2 H+ <=> 2 Oxidized ferredoxin + Pyruvate + CoA (R01196, EC 1.2.7.1). Catalysed by pyruvate-ferredoxin/flavodoxin oxidoreductase: nifJ (AAEY27_10960). Alternatively: Pyruvate + CoA + Oxidized flavodoxin <=> Acetyl-CoA + CO2 + Reduced flavodoxin (R10866, EC 1.2.8.1). Catalysed by pyruvate-ferredoxin/flavodoxin oxidoreductase: nifJ.
(2) Pyruvate => Phosphoenolpyruvate. Reaction R00199 or R00206.
(3) Phosphoenolpyruvate => Oxaloacetate. Orthophosphate + Oxaloacetate <=> H2O + Phosphoenolpyruvate + CO2 (R00345, EC 4.1.1.31). Catalysed by phosphoenolpyruvate carboxylase: ppc (AAEY27_21570).
(4) Oxaloacetate => (S)-Malate. (S)-Malate + NAD+ <=> Oxaloacetate + NADH + H+ (R00342, EC 1.1.1.37). Catalysed by malate dehydrogenase: mdh (AAEY27_02515).
(5) (S)-Malate <=> Fumarate. (S)-Malate <=> Fumarate + H2O (R01082, EC 4.2.1.2). Catalysed by fumarate hydratase D: fumD (AAEY27_12715); fumarate hydratase, class I: fumA (AAEY27_10070), fumA (AAEY27_12230); fumarate hydratase, class II: fumC (AAEY27_12225).
(6) Fumarate <=> Succinate. Quinone + Succinate <=> Hydroquinone + Fumarate (R02164, EC 1.3.5.1). Catalysed by succinate dehydrogenase flavoprotein subunit: sdhA (AAEY27_15270); succinate dehydrogenase iron-sulfur subunit: sdhB (AAEY27_15265); succinate dehydrogenase cytochrome b subunit: sdhC (AAEY27_15280); succinate dehydrogenase membrane anchor subunit: sdhD (AAEY27_15275); succinate dehydrogenase flavoprotein subunit: frdA (AAEY27_19980); succinate dehydrogenase subunit C: frdC (AAEY27_19990); succinate dehydrogenase subunit D: frdD (AAEY27_19995).
(7) Succinate => Succinyl-CoA. ATP + Succinate + CoA <=> ADP + Orthophosphate + Succinyl-CoA (R00405, EC 6.2.1.5). Catalysed by succinyl-CoA synthetase alpha subunit: sucD (AAEY27_15245); succinyl-CoA synthetase beta subunit: sucC (AAEY27_15250).
(8) Succinyl-CoA => 2-Oxoglutarate. Reaction R01197.
(9) 2-Oxoglutarate => Isocitrate. Isocitrate + NADP+ <=> 2-Oxoglutarate + CO2 + NADPH + H+ (R00267, EC 1.1.1.42). Catalysed by isocitrate dehydrogenase: icd (AAEY27_13100).
(10) Isocitrate => cis-Aconitate. Isocitrate <=> cis-Aconitate + H2O (R01900, EC 4.2.1.3). Catalysed by aconitate hydratase 2 / 2-methylisocitrate dehydratase: acnB (AAEY27_18115); aconitate hydratase A / 2-methylisocitrate dehydratase: acnA (AAEY27_10765).
(11) cis-Aconitate => Citrate. Citrate <=> cis-Aconitate + H2O (R01325, EC 4.2.1.3). Catalysed by aconitate hydratase 2 / 2-methylisocitrate dehydratase: acnB; aconitate hydratase A / 2-methylisocitrate dehydratase: acnA.
(12) Citrate => (3S)-Citryl-CoA. Reaction R01322.
(13) (3S)-Citryl-CoA => Oxaloacetate + Acetyl-CoA. Reaction R00354.

[Further reactions]
* Acetyl-CoA => Malonyl-CoA. ATP + Acetyl-CoA + HCO3- <=> ADP + Orthophosphate + Malonyl-CoA (R00742, EC 6.4.1.2). Catalysed by acetyl-CoA carboxylase, biotin carboxylase subunit: accC (AAEY27_02395); acetyl-CoA carboxylase carboxyl transferase subunit beta: accD (AAEY27_07190); acetyl-CoA carboxylase biotin carboxyl carrier protein: accB (AAEY27_02400).
* CO2 => Formate. CO2 + Hydrogen <=> Formate (R12754, EC 1.17.98.5). Catalysed by formate dehydrogenase (hydrogenase) / hydrogen-dependent carbon dioxide reductase: fdhF (AAEY27_05090), fdhF (AAEY27_20380).
* 10-Formyltetrahydrofolate => 5,10-Methenyltetrahydrofolate. 5,10-Methenyltetrahydrofolate + H2O <=> 10-Formyltetrahydrofolate + H+ (R01655, EC 3.5.4.9). Catalysed by methylenetetrahydrofolate dehydrogenase (NADP+) / methenyltetrahydrofolate cyclohydrolase: folD (AAEY27_16195).
* 5,10-Methenyltetrahydrofolate => 5,10-Methylenetetrahydrofolate. 5,10-Methylenetetrahydrofolate + NADP+ <=> 5,10-Methenyltetrahydrofolate + NADPH (R01220, EC 1.5.1.5). Catalysed by methylenetetrahydrofolate dehydrogenase (NADP+) / methenyltetrahydrofolate cyclohydrolase: folD.
* 5,10-Methylenetetrahydrofolate => 5-Methyltetrahydrofolate. 5-Methyltetrahydrofolate + NAD+ <=> 5,10-Methylenetetrahydrofolate + NADH + H+ (R07168, EC 1.5.1.54). Catalysed by methylenetetrahydrofolate reductase (NADH): metF (AAEY27_21595).
* Acetate => Acetyl-CoA. ATP + Acetate + CoA <=> AMP + Diphosphate + Acetyl-CoA (R00235, EC 6.2.1.1). Catalysed by acetyl-CoA synthetase: acs (AAEY27_20395).

[Modules complete in this genome]
* Phosphate acetyltransferase-acetate kinase pathway, acetyl-CoA => acetate (M00579)
